Organism: Sphingobium boeckii. Proteins placed by automatic annotation (unreviewed entries).

Member: apolipoprotein N-acyltransferase (EC 2.3.1.269). Genes: lnt (FHS49_002255, A0A7W9EEP0)
  N-terminal S-1,2-diacyl-sn-glyceryl-L-cysteinyl-[lipoprotein] + a glycerophospholipid = N-acyl-S-1,2-diacyl-sn-glyceryl-L-cysteinyl-[lipoprotein] + a 2-acyl-sn-glycero-3-phospholipid + H(+) [RHEA:48228]

Pathway: lipoprotein biosynthesis (N-acyl transfer) (protein modification) in Sphingobium boeckii.
